Pathway: Amino sugar and nucleotide sugar metabolism - Nocardioides aquaticus
KEGG pathway naqu00520
Organism: Nocardioides aquaticus (Prokaryotes > Bacteria > Actinomycetota > Nocardioides)
Genes are placed on KEGG's reference pathway by orthology. The organism may not use every step.
Class: Metabolism > Glycan biosynthesis and metabolism

[UDP-MurNAc biosynthesis, Fru-6P => UDP-MurNAc (module M00995, complete in this genome)]
1. D-Fructose 6-phosphate => D-Glucosamine 6-phosphate. L-Glutamine + D-Fructose 6-phosphate <=> L-Glutamate + D-Glucosamine 6-phosphate (R00768, EC 2.6.1.16). Catalysed by glutamine---fructose-6-phosphate transaminase (isomerizing): glmS (ENKNEFLB_01111).
2. D-Glucosamine 6-phosphate <=> alpha-D-Glucosamine 1-phosphate. alpha-D-Glucosamine 1-phosphate <=> D-Glucosamine 6-phosphate (R02060, EC 5.4.2.10). Catalysed by phosphoglucosamine mutase: glmM_1 (ENKNEFLB_01103).
3. alpha-D-Glucosamine 1-phosphate => N-Acetyl-alpha-D-glucosamine 1-phosphate. Acetyl-CoA + alpha-D-Glucosamine 1-phosphate <=> CoA + N-Acetyl-alpha-D-glucosamine 1-phosphate (R05332, EC 2.3.1.157). Catalysed by bifunctional UDP-N-acetylglucosamine pyrophosphorylase / glucosamine-1-phosphate N-acetyltransferase: glmU (ENKNEFLB_03801).
4. N-Acetyl-alpha-D-glucosamine 1-phosphate => UDP-N-acetyl-alpha-D-glucosamine. UTP + N-Acetyl-alpha-D-glucosamine 1-phosphate <=> Diphosphate + UDP-N-acetyl-alpha-D-glucosamine (R00416, EC 2.7.7.23). Catalysed by bifunctional UDP-N-acetylglucosamine pyrophosphorylase / glucosamine-1-phosphate N-acetyltransferase: glmU.
5. UDP-N-acetyl-alpha-D-glucosamine => UDP-N-acetyl-3-(1-carboxyvinyl)-D-glucosamine. Phosphoenolpyruvate + UDP-N-acetyl-alpha-D-glucosamine <=> UDP-N-acetyl-3-(1-carboxyvinyl)-D-glucosamine + Orthophosphate (R00660, EC 2.5.1.7). Catalysed by UDP-N-acetylglucosamine 1-carboxyvinyltransferase: murA_1 (ENKNEFLB_02373).
6. UDP-N-acetyl-3-(1-carboxyvinyl)-D-glucosamine => UDP-N-acetylmuramate. UDP-N-acetylmuramate + NAD+ <=> UDP-N-acetyl-3-(1-carboxyvinyl)-D-glucosamine + NADH + H+ (R03191, EC 1.3.1.98). Catalysed by UDP-N-acetylmuramate dehydrogenase: murB (ENKNEFLB_04085). Alternatively: UDP-N-acetylmuramate + NADP+ <=> UDP-N-acetyl-3-(1-carboxyvinyl)-D-glucosamine + NADPH + H+ (R03192, EC 1.3.1.98). Catalysed by UDP-N-acetylmuramate dehydrogenase: murB.

[UDP-Glc biosynthesis, Glc => UDP-Glc (module M00549, complete in this genome)]
1. alpha-D-Glucose => alpha-D-Glucose 6-phosphate. ATP + alpha-D-Glucose <=> ADP + alpha-D-Glucose 6-phosphate (R01786, EC 2.7.1.2). Catalysed by glucokinase: glkA_1 (ENKNEFLB_01527), glkA_2 (ENKNEFLB_01528). Alternatively: Polyphosphate + alpha-D-Glucose <=> Polyphosphate + alpha-D-Glucose 6-phosphate (R02189, EC 2.7.1.63). Catalysed by polyphosphate glucokinase: ppgK (ENKNEFLB_01970).
2. alpha-D-Glucose 6-phosphate <=> D-Glucose 1-phosphate. D-Glucose 1-phosphate <=> alpha-D-Glucose 6-phosphate (R00959, EC 5.4.2.2). Catalysed by phosphoglucomutase: pgm (ENKNEFLB_02906).
3. D-Glucose 1-phosphate <=> UDP-glucose. UTP + D-Glucose 1-phosphate <=> Diphosphate + UDP-glucose (R00289, EC 2.7.7.9). Catalysed by UTP--glucose-1-phosphate uridylyltransferase: ENKNEFLB_04011.

[GDP-Man biosynthesis, Fru-6P => GDP-Man (module M01000, complete in this genome)]
1. D-Fructose 6-phosphate <=> D-Mannose 6-phosphate. D-Mannose 6-phosphate <=> D-Fructose 6-phosphate (R00772, EC 5.3.1.8). Catalysed by mannose-6-phosphate isomerase: manA_1 (ENKNEFLB_00804).
2. D-Mannose 6-phosphate <=> D-Mannose 1-phosphate (R01818, EC 5.4.2.8). Catalysed by phosphomannomutase: ENKNEFLB_01218, algC (ENKNEFLB_03308).
3. D-Mannose 1-phosphate <=> GDP-mannose. GTP + D-Mannose 1-phosphate <=> Diphosphate + GDP-mannose (R00885, EC 2.7.7.13). Catalysed by mannose-1-phosphate guanylyltransferase: algA (ENKNEFLB_03317).

[UDP-Galf biosynthesis, UDP-Glc => UDP-Galf (module M01004, complete in this genome)]
1. UDP-glucose <=> UDP-alpha-D-galactose (R00291, EC 5.1.3.2). Catalysed by UDP-glucose 4-epimerase: galE (ENKNEFLB_02345), ENKNEFLB_04164.
2. UDP-alpha-D-galactose <=> UDP-alpha-D-galactofuranose (R00505, EC 5.4.99.9). Catalysed by UDP-galactopyranose mutase: glf (ENKNEFLB_03323).

[Further reactions]
* UDP-glucose => UDP-glucuronate. UDP-glucose + H2O + 2 NAD+ <=> UDP-glucuronate + 2 NADH + 2 H+ (R00286, EC 1.1.1.22). Catalysed by UDPglucose 6-dehydrogenase: rkpK_2 (ENKNEFLB_04372), rkpK_1 (ENKNEFLB_00801).
* alpha-D-Galactose => alpha-D-Galactose 1-phosphate. ATP + alpha-D-Galactose <=> ADP + alpha-D-Galactose 1-phosphate (R01092, EC 2.7.1.6). Catalysed by galactokinase: galK (ENKNEFLB_01786).
* Chitobiose => N-Acetyl-D-glucosamine. Chitobiose + H2O <=> 2 N-Acetyl-D-glucosamine (R00022, EC 3.2.1.52). Catalysed by beta-N-acetylhexosaminidase: nagZ_1 (ENKNEFLB_02257), nagZ_2 (ENKNEFLB_03108).
* alpha-D-Glucose 6-phosphate <=> beta-D-Fructose 6-phosphate (R02740, EC 5.3.1.9). Catalysed by glucose-6-phosphate isomerase: pgi (ENKNEFLB_02501).
* alpha-D-Glucose 6-phosphate <=> D-Fructose 6-phosphate (R13199, EC 5.3.1.9). Catalysed by glucose-6-phosphate isomerase: pgi.
* D-Glucose 1-phosphate <=> ADP-glucose. ATP + D-Glucose 1-phosphate <=> Diphosphate + ADP-glucose (R00948, EC 2.7.7.27). Catalysed by glucose-1-phosphate adenylyltransferase: glgC (ENKNEFLB_02905).
* UDP-L-arabinose <=> UDP-L-arabinofuranose (R09009, EC 5.4.99.9). Catalysed by UDP-galactopyranose mutase: glf.
* D-Fructose => D-Fructose 6-phosphate. ATP + D-Fructose <=> ADP + D-Fructose 6-phosphate (R00760, EC 2.7.1.4). Catalysed by fructokinase: scrK (ENKNEFLB_01069).

[Other genes on the map]
* gmd (ENKNEFLB_00809): GDP-mannose 4,6-dehydratase [K01711; EC 4.2.1.47]

[Modules complete in this genome]
* UDP-Glc biosynthesis, Glc => UDP-Glc (M00549)
* UDP-GlcNAc biosynthesis, prokaryotes, Fru-6P => UDP-GlcNAc (M00909)
* UDP-MurNAc biosynthesis, Fru-6P => UDP-MurNAc (M00995)
* UDP-Galf biosynthesis, UDP-Glc => UDP-Galf (M01004)
* GDP-Man biosynthesis, Fru-6P => GDP-Man (M01000)
